A KEGG organism pathway
Organism: Natrinema longum (Prokaryotes > Archaea > Methanobacteriota > Natrinema)
Derived from the reference map by orthology, which does not show that the pathway is active here.

[Reactions]
* D-Ribose 5-phosphate + D-Glyceraldehyde 3-phosphate + L-Glutamine => Pyridoxal phosphate. D-Ribose 5-phosphate + D-Glyceraldehyde 3-phosphate + L-Glutamine <=> Pyridoxal phosphate + L-Glutamate + 3 H2O + Orthophosphate (R10089, EC 4.3.3.6). Catalysed by pyridoxal 5'-phosphate synthase pdxS subunit: pdxS (J0X27_06990); pyridoxal 5'-phosphate synthase pdxT subunit: pdxT (J0X27_09915).
* O-Phospho-4-hydroxy-L-threonine => 4-Hydroxy-L-threonine. O-Phospho-4-hydroxy-L-threonine + H2O <=> 4-Hydroxy-L-threonine + Orthophosphate (R05086, EC 4.2.3.1). Catalysed by threonine synthase: J0X27_05135, J0X27_11085, J0X27_13065.
* Pyridoxine <=> Pyridoxal. Pyridoxine + NADP+ <=> Pyridoxal + NADPH + H+ (R01708, EC 1.1.1.65). Catalysed by pyridoxine 4-dehydrogenase: J0X27_16225.

This pathway is Vitamin B6 metabolism - Natrinema longum.
KEGG pathway hlo00750
Class: Metabolism > Metabolism of cofactors and vitamins

[Modules complete in this genome]
* Pyridoxal phosphate biosynthesis, R5P + glyceraldehyde-3P + glutamine => pyridoxal-P (M00916)
